L-proline degradation into L-glutamate in Sphaerotilus natans subsp. natans DSM 6575

Class: Amino-acid degradation. Proteins placed by automatic annotation (unreviewed entries).

Sub-pathway: L-glutamate from L-proline
Step 2 of 2: L-glutamate gamma-semialdehyde dehydrogenase (EC 1.2.1.88); proline dehydrogenase (EC 1.5.5.2). Genes: X805_08000 (A0A059KQX7)
  L-glutamate 5-semialdehyde + NAD(+) + H2O = L-glutamate + NADH + 2 H(+) [RHEA:30235]
  L-proline + a quinone = (S)-1-pyrroline-5-carboxylate + a quinol + H(+) [RHEA:23784]
